One subsystem of Hypericibacter-adhaerens (paromita98/RECONSTRUCTION-OF-GENOME-SCALE-METABOLIC-MODEL), a genome-scale metabolic model of Hypericibacter adhaerens: 4 reactions and 6 genes.

reaction | equation | compartment | EC | gene rule | PMID
pyruvate:thiamin diphosphate acetaldehydetransferase (decarboxylating) | H+ + Pyruvate + TPP => CO2 + 2-Hydroxyethyl-ThPP | cytosol | 2.2.1.6, 4.1.3.18 | (NZ_CP042582_1_1011603_1009966 or NZ_CP042582_1_1336927_1335323 or NZ_CP042582_1_1374191_1375942 or NZ_CP042582_1_2147610_2146015 or NZ_CP042582_1_2844001_2845590) and NZ_CP042582_1_2492774_2493724 | -
rxn00544 | TPP + Acetaldehyde <=> 2-Hydroxyethyl-ThPP | cytosol | 4.1.1.1 | - | -
pyruvate carboxy-lyase (acetaldehyde-forming) | H+ + Pyruvate => CO2 + Acetaldehyde | cytosol | 4.1.1.1 | - | -
4-Methyl-2-oxopentanoate decarboxylase | H+ + 4MOP => CO2 + 3-Methylbutanal | cytosol | 4.1.1.1 | - | -

Subsystem: pyruvate fermentation to acetoin III